# Flagellar assembly - Xenorhabdus griffiniae
KEGG pathway xgr02040
Organism: Xenorhabdus griffiniae (Prokaryotes > Bacteria > Enterobacteria > Xenorhabdus)
Genes are placed on KEGG's reference pathway by orthology. The organism may not use every step.
Only part of this genome's gene assignments is listed here.
Class: Cellular Processes > Cell motility

Genes
* flgA (QL128_11650): flagellar basal body P-ring formation protein FlgA [K02386]
* flgB (QL128_11645): flagellar basal-body rod protein FlgB [K02387]
* flgC (QL128_11640): flagellar basal-body rod protein FlgC [K02388]
* flgE (QL128_11630): flagellar hook protein FlgE [K02390]
* flgG (QL128_11620): flagellar basal-body rod protein FlgG [K02392]
* flgJ (QL128_11605): peptidoglycan hydrolase FlgJ [K02395]
* flgK (QL128_11600): flagellar hook-associated protein 1 [K02396]
* flgL (QL128_11595): flagellar hook-associated protein 3 FlgL [K02397]
* flgM (QL128_11655): negative regulator of flagellin synthesis FlgM [K02398]
* flgN (QL128_11660): flagellar biosynthesis protein FlgN [K02399]
* flhA (QL128_11810): flagellar biosynthesis protein FlhA [K02400]
* flhB (QL128_11815): flagellar biosynthesis protein FlhB [K02401]
* flhD (QL128_11885): flagellar transcriptional activator FlhD [K02403]
* QL128_08840: FliC/FljB family flagellin [K02406]
* fliD (QL128_08845): flagellar hook-associated protein 2 [K02407]
* fliE (QL128_08330): flagellar hook-basal body complex protein FliE [K02408]
* fliF (QL128_08325): flagellar M-ring protein FliF [K02409]
* fliG (QL128_08320): flagellar motor switch protein FliG [K02410]
* fliH (QL128_08315): flagellar assembly protein FliH [K02411]
* fliI (QL128_08310): flagellar protein export ATPase FliI [K02412; EC 7.4.2.8]
* fliJ (QL128_08305): flagellar protein FliJ [K02413]
* fliL (QL128_08295): flagellar protein FliL [K02415]
* fliM (QL128_08290): flagellar motor switch protein FliM [K02416]
* fliN (QL128_08285): flagellar motor switch protein FliN [K02417]
* fliO (QL128_08280): flagellar protein FliO/FliZ [K02418]
* fliP (QL128_08275): flagellar biosynthesis protein FliP [K02419]
* fliQ (QL128_08270): flagellar biosynthesis protein FliQ [K02420]
* fliR (QL128_08265): flagellar biosynthesis protein FliR [K02421]
* fliS (QL128_08850): flagellar secretion chaperone FliS [K02422]
* fliT (QL128_08855): flagellar protein FliT [K02423]
* QL128_18725: amino acid ABC transporter substrate-binding protein [K02424]
* QL128_18740: amino acid ABC transporter substrate-binding protein [K02424]
* fliZ (QL128_08830): regulator of sigma S factor FliZ [K02425]
* motA (QL128_11875): chemotaxis protein MotA [K02556]
* motB (QL128_11870): chemotaxis protein MotB [K02557]
* rpoD (QL128_02835): RNA polymerase primary sigma factor [K03086]
* rpoN (QL128_02380): RNA polymerase sigma-54 factor [K03092]
